Organism: Prasinoderma coloniale
Source: MapMan bin assignment (PLAZA 5.0)

Genes assigned to this bin (1):
- PRCOL_00000667

MapMan bin: Nucleotide metabolism > purines > GMP biosynthesis > GMP synthetase (GMPS)
Identifier: 6.1.2.3
Parent bin: Nucleotide metabolism > purines > GMP biosynthesis
